EMBL GEMs Clostridium tetanomorphum DSM 665: Transport, Outer Membrane
Organism: Clostridium tetanomorphum DSM 665
8 reactions and 2 genes.
The model file names no subsystems; reactions are grouped by the subsystem or pathway that their identifiers have in BiGG, VMH, KEGG or MetaCyc, so a group may be only a fragment of its pathway.

reaction | equation | compartment | EC | gene rule | PMID
3-methylbutanoic acid transport via diffusion (extracellular to periplasm) | 3-Methylbutanoic acid [extracellular space] ⇌ 3-Methylbutanoic acid [periplasm] | several | - | WP_035152064.1 | -
3OXOADPt LPAREN ex RPAREN | 3-Oxoadipate [extracellular space] ⇌ 3-Oxoadipate [periplasm] | several | - | - | -
Guanine transport via diffusion (extracellular to periplasm) | Guanine [extracellular space] ⇌ Guanine [periplasm] | several | - | WP_035152064.1 | -
4-hydroxyphenylacetate transport via diffusion (extracellular to periplasm) | 4-Hydroxyphenylacetate [extracellular space] ⇌ 4-Hydroxyphenylacetate [periplasm] | several | - | WP_035144712.1 | -
Isobutyrate transport via diffusion (extracellular to periplasm) | Isobutyrate [extracellular space] ⇌ Isobutyrate [periplasm] | several | - | WP_035152064.1 | -
Protoheme transport irreversible out via diffusion (periplasm to extracellular) | Protoheme [periplasm] → Protoheme [extracellular space] | several | - | - | -
Salmochelin S4 Fe III transport via ton system extracellular | H+ [periplasm] + Salmochelin-S4-Fe-III [extracellular space] → H+ [cytosol] + Salmochelin-S4-Fe-III [periplasm] | several | - | - | -
Toluene  outer membrane porin transport | Toluene [extracellular space] ⇌ Toluene [periplasm] | several | - | WP_035152064.1 | -